Myo-inositol biosynthesis in Exophiala mesophila

Class: Polyol metabolism. Proteins placed by automatic annotation (unreviewed entries).

Sub-pathway: myo-inositol from D-glucose 6-phosphate
Step 1 of 2: inositol-3-phosphate synthase (EC 5.5.1.4). Genes: PV10_02276 (A0A0D1WYK8)
  D-glucose 6-phosphate = 1D-myo-inositol 3-phosphate [RHEA:10716]
Step 2 of 2: inositol-phosphate phosphatase (EC 3.1.3.25). Genes: PV10_00734 (A0A0D1Y867), PV10_07259 (A0A0D1Z7H6)
  a myo-inositol phosphate + H2O = myo-inositol + phosphate [RHEA:24056]
